Organism: Aquilegia oxysepala
Source: MapMan bin assignment (PLAZA 5.0)

SKP1-CUL1-FBX (SCF) E3 ligase (124):
Aqoxy5G04164 Aqoxy7G03392 Aqoxy5G02264 Aqoxy5G04202 Aqoxy5G01244 Aqoxy1G01678 Aqoxy3G01314 Aqoxy7G00324 Aqoxy5G03968 Aqoxy7G03371 Aqoxy3G03803 Aqoxy1G01956 Aqoxy5G01823 Aqoxy6G01962 Aqoxy5G03205 Aqoxy3G03971 Aqoxy3G02174 Aqoxy6G01659 Aqoxy3G02913 Aqoxy6G01915 Aqoxy3G00570 Aqoxy3G03811 Aqoxy5G01039 Aqoxy3G02635 Aqoxy2G03037
Aqoxy7G01032 Aqoxy5G01139 Aqoxy6G02927 Aqoxy6G02136 Aqoxy3G02888 Aqoxy2G03525 Aqoxy5G01194 Aqoxy4G00124 Aqoxy2G02878 Aqoxy5G04201 Aqoxy5G01828 Aqoxy4G03031 Aqoxy5G03162 Aqoxy2G00337 Aqoxy1G03740 Aqoxy3G01326 Aqoxy6G01271 Aqoxy4G00227 Aqoxy7G03374 Aqoxy6G00165 Aqoxy2G02919 Aqoxy5G00006 Aqoxy4G00856 Aqoxy5G02921 Aqoxy5G00815
Aqoxy7G02833 Aqoxy6G01544 Aqoxy7G03126 Aqoxy6G02080 Aqoxy3G01158 Aqoxy5G01162 Aqoxy3G00459 Aqoxy1G03631 Aqoxy1G00116 Aqoxy4G02034 Aqoxy5G03340 Aqoxy4G02784 Aqoxy1G04047 Aqoxy7G03198 Aqoxy2G03843 Aqoxy5G03311 Aqoxy2G03505 Aqoxy3G03013 Aqoxy4G00158 Aqoxy1G03877 Aqoxy7G03510 Aqoxy3G03007 Aqoxy6G01957 Aqoxy1G02736 Aqoxy4G00452
Aqoxy5G01040 Aqoxy6G02877 Aqoxy2G03046 Aqoxy4G02064 Aqoxy5G01482 Aqoxy4G00859 Aqoxy6G00596 Aqoxy7G04102 Aqoxy4G00842 Aqoxy6G01684 Aqoxy3G03015 Aqoxy5G00345 Aqoxy5G02275 Aqoxy3G01081 Aqoxy2G03513 Aqoxy2G00817 Aqoxy5G04154 Aqoxy1G02461 Aqoxy4G00067 Aqoxy4G02035 Aqoxy7G03393 Aqoxy1G03821 Aqoxy4G02063 Aqoxy3G04097 Aqoxy6G00333
Aqoxy7G03273 Aqoxy3G03246 Aqoxy3G00501 Aqoxy3G03972 Aqoxy4G00448 Aqoxy5G04066 Aqoxy3G00850 Aqoxy5G00654 Aqoxy6G00234 Aqoxy6G02895 Aqoxy2G03254 Aqoxy1G00375 Aqoxy2G03526 Aqoxy4G00228 Aqoxy5G01845 Aqoxy3G03647 Aqoxy2G00433 Aqoxy3G00464 Aqoxy1G04045 Aqoxy7G00794 Aqoxy4G01838 Aqoxy6G00747 Aqoxy7G00225 Aqoxy7G00293

CUL3-BTB E3 ligase (26):
Aqoxy117s002, Aqoxy1G00520, Aqoxy1G00843, Aqoxy1G02820, Aqoxy2G01352, Aqoxy2G03064, Aqoxy2G03883, Aqoxy3G00658, Aqoxy3G00679, Aqoxy3G01364, Aqoxy3G01750, Aqoxy3G03356, Aqoxy3G04247, Aqoxy4G02151, Aqoxy5G00540, Aqoxy5G01598, Aqoxy5G03636, Aqoxy5G04033, Aqoxy6G00231, Aqoxy6G01465, Aqoxy6G02658, Aqoxy6G02661, Aqoxy6G02698, Aqoxy6G02721, Aqoxy7G00182,
Aqoxy7G03398

CUL4-DDB1 E3 ligase (14):
Aqoxy1G01561, Aqoxy1G01620, Aqoxy1G01653, Aqoxy1G01695, Aqoxy1G02403, Aqoxy1G02898, Aqoxy2G00465, Aqoxy4G00774, Aqoxy4G03190, Aqoxy5G00112, Aqoxy5G01093, Aqoxy5G01331, Aqoxy5G04129, Aqoxy7G00157

MapMan bin: Protein homeostasis > ubiquitin-proteasome system > ubiquitin-fold protein conjugation > Cullin-based ubiquitylation complexes
Identifier: 19.2.2.8
Parent bin: Protein homeostasis > ubiquitin-proteasome system > ubiquitin-fold protein conjugation
Child terms with annotated genes: Protein homeostasis > ubiquitin-proteasome system > ubiquitin-fold protein conjugation > Cullin-based ubiquitylation complexes > SKP1-CUL1-FBX (SCF) E3 ubiquitin ligase complexes (124); Protein homeostasis > ubiquitin-proteasome system > ubiquitin-fold protein conjugation > Cullin-based ubiquitylation complexes > CUL3-BTB E3 ubiquitin ligase complexes (26); Protein homeostasis > ubiquitin-proteasome system > ubiquitin-fold protein conjugation > Cullin-based ubiquitylation complexes > CUL4-DDB1 E3 ubiquitin ligase complexes (14)
